A KEGG organism pathway
Organism: Aristolochia californica (Eukaryotes > Plants > other Core angiosperms > Birthwort family)
Derived from the reference map by orthology, which does not show that the pathway is active here.
Only part of this genome's gene assignments is listed here.

Genes
137959822: exodeoxyribonuclease III [K01142; EC 3.1.11.2]
137940009: alkylbase DNA glycosidase-like protein mag2 [K01247; EC 3.2.2.21]
137960381: DNA polymerase epsilon subunit 1 [K02324; EC 2.7.7.7]
137955286: DNA polymerase epsilon subunit 2 [K02325; EC 2.7.7.7]
137960159: DNA polymerase epsilon subunit 3 [K02326; EC 2.7.7.7]
137938841: DNA polymerase delta subunit 2 [K02328]
137965895: DNA polymerase I [K02335; EC 2.7.7.7]
137941498: DNA polymerase delta subunit 3 [K03504]
137949009: DNA polymerase delta subunit 4 [K03505]
137951900: A/G-specific adenine glycosylase [K03575; EC 3.2.2.31]
137944377: uracil-DNA glycosylase [K03648; EC 3.2.2.27]
137958753: DNA-3-methyladenine glycosylase [K03652; EC 3.2.2.21]
137946058: N-glycosylase/DNA lyase [K03660; EC 3.2.2.-, 4.2.99.18]
137958434: flap endonuclease-1 [K04799; EC 3.1.-.-]
137962171: poly(ADP-ribose) glycohydrolase [K07759; EC 3.2.1.143]
137956252: bifunctional polynucleotide phosphatase/kinase [K08073; EC 3.1.3.32, 2.7.1.78]
137940105: formamidopyrimidine-DNA glycosylase [K10563; EC 3.2.2.23, 4.2.99.18]
137940432: DNA ligase 1 [K10747; EC 6.5.1.1, 6.5.1.6, 6.5.1.7]
137948684: replication factor C subunit 1 [K10754]
137946180: replication factor C subunit 2 [K10755]
137947709: uncharacterized protein [K10756]
137958569: protein mono-ADP-ribosyltransferase 3/4 [K10798; EC 2.4.2.-]
137960455: methyl-CpG-binding domain protein 4 [K10801; EC 3.2.2.-]
137945714: DNA-repair protein XRCC1 [K10803]
137965937: tyrosyl-DNA phosphodiesterase 1 [K10862; EC 3.1.4.-]
137942456: aprataxin [K10863; EC 3.6.1.70, 3.6.1.71, 3.6.1.72]
137939118: poly [ADP-ribose] polymerase 1 [K24070; EC 2.4.2.30]
137959961: poly [ADP-ribose] polymerase 2 [K28005; EC 2.4.2.30]

Name of this pathway: Base excision repair - Aristolochia californica
KEGG pathway acak03410
Class: Genetic Information Processing > Replication and repair
